Pathway: Cornified envelope formation - Xanthomonas euvesicatoria pv. citrumelo F1
KEGG pathway xax04382
Organism: Xanthomonas euvesicatoria pv. citrumelo F1 (Prokaryotes > Bacteria > other Gammaproteobacteria > Xanthomonas)
Projected from a reference pathway through KEGG orthologs, so not all of it need apply to this organism.
Class: Organismal Systems > Development and regeneration

Genes
  XACM_1146: O-glycosyl hydrolase [K01201; EC 3.2.1.45]
  hutH (XACM_1608): histidine ammonia-lyase [K01745; EC 4.3.1.3]
